Pyruvate metabolism - Frigoribacterium sp. NBH87
KEGG pathway frn00620
Organism: Frigoribacterium sp. NBH87 (Prokaryotes > Bacteria > Actinomycetota > Frigoribacterium)
Derived from the reference map by orthology, which does not show that the pathway is active here.
Class: Metabolism > Carbohydrate metabolism

Pyruvate oxidation, pyruvate => acetyl-CoA (module M00307, complete in this genome)
(1) Pyruvate + Thiamin diphosphate => 2-(alpha-Hydroxyethyl)thiamine diphosphate. Pyruvate + Thiamin diphosphate <=> 2-(alpha-Hydroxyethyl)thiamine diphosphate + CO2 (R00014, EC 1.2.4.1). Catalysed by pyruvate dehydrogenase E1 component: aceE (F1C15_00665).
(2) 2-(alpha-Hydroxyethyl)thiamine diphosphate + Enzyme N6-(lipoyl)lysine <=> [Dihydrolipoyllysine-residue acetyltransferase] S-acetyldihydrolipoyllysine + Thiamin diphosphate (R03270, EC 1.2.4.1). Catalysed by pyruvate dehydrogenase E1 component: aceE.
(3) [Dihydrolipoyllysine-residue acetyltransferase] S-acetyldihydrolipoyllysine <=> Acetyl-CoA + Enzyme N6-(dihydrolipoyl)lysine. Acetyl-CoA + Enzyme N6-(dihydrolipoyl)lysine <=> CoA + [Dihydrolipoyllysine-residue acetyltransferase] S-acetyldihydrolipoyllysine (R02569, EC 2.3.1.12). Catalysed by pyruvate dehydrogenase E2 component (dihydrolipoyllysine-residue acetyltransferase): sucB (F1C15_01295).
* Alternative to steps 1-3: Pyruvate => Acetyl-CoA. Pyruvate + CoA + NAD+ <=> Acetyl-CoA + CO2 + NADH + H+ (R00209, EC 1.2.1.104). Catalysed by pyruvate dehydrogenase E1 component: aceE; dihydrolipoyl dehydrogenase: lpdA (F1C15_01300); pyruvate dehydrogenase E2 component (dihydrolipoyllysine-residue acetyltransferase): sucB.
(4) Enzyme N6-(dihydrolipoyl)lysine <=> Enzyme N6-(lipoyl)lysine. Enzyme N6-(dihydrolipoyl)lysine + NAD+ <=> Enzyme N6-(lipoyl)lysine + NADH + H+ (R07618, EC 1.8.1.4). Catalysed by dihydrolipoyl dehydrogenase: lpdA.

Phosphate acetyltransferase-acetate kinase pathway, acetyl-CoA => acetate (module M00579, complete in this genome)
(1) Acetyl-CoA <=> Acetyl phosphate. Acetyl-CoA + Orthophosphate <=> CoA + Acetyl phosphate (R00230, EC 2.3.1.8). Catalysed by phosphate acetyltransferase: F1C15_13665.
(2) Acetyl phosphate <=> Acetate. ATP + Acetate <=> ADP + Acetyl phosphate (R00315, EC 2.7.2.1). Catalysed by acetate kinase: F1C15_13670.

Further reactions
* Phosphoenolpyruvate => Oxaloacetate. Orthophosphate + Oxaloacetate <=> H2O + Phosphoenolpyruvate + CO2 (R00345, EC 4.1.1.31). Catalysed by phosphoenolpyruvate carboxylase: F1C15_05960.
* Phosphoenolpyruvate => Pyruvate. ATP + Pyruvate <=> ADP + Phosphoenolpyruvate (R00200, EC 2.7.1.40). Catalysed by pyruvate kinase: pyk (F1C15_01815).
* Acetyl phosphate => Acetate. Acetyl phosphate + H2O <=> Acetate + Orthophosphate (R00317, EC 3.6.1.7). Catalysed by acylphosphatase: F1C15_13070.
* Acetate <=> Acetyl adenylate. ATP + Acetate <=> Diphosphate + Acetyl adenylate (R00316, EC 6.2.1.1). Catalysed by acetyl-CoA synthetase: F1C15_06990, acs (F1C15_10170), acs (F1C15_13795).
* Acetyl adenylate <=> Acetyl-CoA. Acetyl adenylate + CoA <=> AMP + Acetyl-CoA (R00236, EC 6.2.1.1). Catalysed by acetyl-CoA synthetase: F1C15_06990, acs.
* Pyruvate => Acetate. Pyruvate + Ubiquinone + H2O <=> Acetate + Ubiquinol + CO2 (R03145, EC 1.2.5.1). Catalysed by pyruvate dehydrogenase (quinone): F1C15_03685.
* Acetyl-CoA => Malonyl-CoA. ATP + Acetyl-CoA + HCO3- <=> ADP + Orthophosphate + Malonyl-CoA (R00742, EC 6.4.1.2). Catalysed by acetyl-CoA/propionyl-CoA/long-chain acyl-CoA carboxylase, biotin carboxylase, biotin carboxyl carrier protein: F1C15_02675, F1C15_14015.
* Acetyl-CoA => alpha-Isopropylmalate. alpha-Isopropylmalate + CoA <=> Acetyl-CoA + 3-Methyl-2-oxobutanoic acid + H2O (R01213, EC 2.3.3.13). Catalysed by 2-isopropylmalate synthase: leuA (F1C15_00485).
* Phosphoenolpyruvate => Pyruvate. Nucleoside triphosphate + Pyruvate <=> NDP + Phosphoenolpyruvate (R02320, EC 2.7.1.40). Catalysed by pyruvate kinase: pyk.
* (S)-Malate <=> Fumarate. (S)-Malate <=> Fumarate + H2O (R01082, EC 4.2.1.2). Catalysed by fumarate hydratase, class II: F1C15_05230.
* (S)-Malate <=> Oxaloacetate. (S)-Malate + FAD <=> Oxaloacetate + FADH2 (R01257, EC 1.1.5.4). Catalysed by malate dehydrogenase (quinone): F1C15_13745.
* (S)-Lactate => Pyruvate. (S)-Lactate + 2 Ferricytochrome c <=> Pyruvate + 2 Ferrocytochrome c + 2 H+ (R00196, EC 1.1.2.3). Catalysed by L-lactate dehydrogenase (cytochrome): F1C15_01110.
* Ethanol <=> Acetaldehyde. Ethanol + NADP+ <=> Acetaldehyde + NADPH + H+ (R00746, EC 1.1.1.2). Catalysed by alcohol dehydrogenase (NADP+): F1C15_02795, F1C15_06455, F1C15_01140.
* Ethanol <=> Acetaldehyde. Ethanol + NAD+ <=> Acetaldehyde + NADH + H+ (R00754, EC 1.1.1.1). Catalysed by alcohol dehydrogenase, propanol-preferring: F1C15_02750.

Modules complete in this genome
* Phosphate acetyltransferase-acetate kinase pathway, acetyl-CoA => acetate (M00579)
* Pyruvate oxidation, pyruvate => acetyl-CoA (M00307)
